HSFA7/ HSFA6B-regulatory network-induced by drought and ABA.

Organism: Actinidia chinensis
Source: Plant Reactome R-ACH-9623703

Inferred computationally, by protein orthology, from the curated rice pathway; names of forms and residue numbers follow that pathway's proteins.

Parent pathway: Response to Drought
Contains the pathways:
- Abscisic acid (ABA) mediated signaling

Participating genes (sub-pathways included) (24): CEY00_Acc01626, CEY00_Acc02873, CEY00_Acc03739, CEY00_Acc06051, CEY00_Acc06453, CEY00_Acc06985, CEY00_Acc07206, CEY00_Acc09115, CEY00_Acc10875, CEY00_Acc11393, CEY00_Acc12367, CEY00_Acc12656, CEY00_Acc12786, CEY00_Acc12985, CEY00_Acc16340, CEY00_Acc16341, CEY00_Acc16363, CEY00_Acc20993, CEY00_Acc21311, CEY00_Acc23353, CEY00_Acc25841, CEY00_Acc27744, CEY00_Acc28884, CEY00_Acc31028